Cobalamine/B12 biosynthesis in Anaerotignum propionicum DSM 1682 X2

Genome GCF_001561955.1 (Clostridia); 1 of 24 orthologous groups present.

- BtuR, ATP:corrinoid adenosyltransferase (COG2109; EC 2.5.1.17): CPRO_RS03495 (WP_066047897.1, 161 aa)
  (1) 2 cob(II)alamin + reduced [electron-transfer flavoprotein] + 2 ATP = 2 adenosylcob(III)alamin + 2 triphosphate + oxidized [electron-transfer flavoprotein] + 3 H(+). (2) 2 cob(II)yrinate a,c diamide + reduced [electron-transfer flavoprotein] + 2 ATP = 2 adenosylcob(III)yrinate a,c-diamide + 2 triphosphate + oxidized [electron-transfer flavoprotein] + 3 H(+)
Not found in this genome: CysG (COG0007), CobF (COG2243), CobJ (COG1010), CobM (COG2875), CobK (COG2099), CobL (COG2241), CobL (COG2242), CobH (COG2082), CobB (COG1797), CobN (COG1429), CobT2 (COG4547), PduO (COG2096), CobQ (COG1492), CbiB (COG1270), CobY (COG2266), CobU (COG2087), CobS (COG0368), CbiK (COG4822), SirB (COG2138), CbiG (COG2073), CbiD (COG1903), CobT (COG2038), CbiZ (COG1865)
